Organism: Pseudofrankia asymbiotica. Proteins placed by automatic annotation (unreviewed entries).

Sub-pathway: alpha-ribazole from 5,6-dimethylbenzimidazole
Step 1 of 2: nicotinate-nucleotide--dimethylbenzimidazole phosphoribosyltransferase (EC 2.4.2.21). Genes: BL253_19445 (A0A1V2I894), cobT (BL253_02250, A0A1V2IL67)
  5,6-dimethylbenzimidazole + nicotinate beta-D-ribonucleotide = alpha-ribazole 5'-phosphate + nicotinate + H(+) [RHEA:11196]

Pathway: alpha-ribazole biosynthesis (nucleoside biosynthesis) in Pseudofrankia asymbiotica.
